Pathway: C5-Branched dibasic acid metabolism - Pseudoxanthomonas mexicana
KEGG pathway pmex00660
Organism: Pseudoxanthomonas mexicana (Prokaryotes > Bacteria > other Gammaproteobacteria > Pseudoxanthomonas)
The steps and any description are KEGG's general ones. This genome's genes are matched to them by orthology.
Class: Metabolism > Carbohydrate metabolism

Isoleucine biosynthesis, pyruvate => 2-oxobutanoate (module M00535, partly present):
Step 1: Pyruvate => (R)-2-Methylmalate. Reaction R07399. No gene is listed for this step.
Step 2: (R)-2-Methylmalate <=> 2-Methylmaleate. (R)-2-Methylmalate <=> 2-Methylmaleate + H2O (R03896, EC 4.2.1.35). Catalysed by 3-isopropylmalate/(R)-2-methylmalate dehydratase large subunit: leuC (H4W19_15695); 3-isopropylmalate/(R)-2-methylmalate dehydratase small subunit: leuD (H4W19_15690).
Step 3: 2-Methylmaleate <=> D-erythro-3-Methylmalate. 2-Methylmaleate + H2O <=> D-erythro-3-Methylmalate (R03898, EC 4.2.1.35). Catalysed by 3-isopropylmalate/(R)-2-methylmalate dehydratase large subunit: leuC; 3-isopropylmalate/(R)-2-methylmalate dehydratase small subunit: leuD.
Step 4: D-erythro-3-Methylmalate <=> 2-Oxobutanoate. 2-Oxobutanoate + CO2 + NADH + H+ <=> D-erythro-3-Methylmalate + NAD+ (R00994, EC 1.1.1.85). Catalysed by 3-isopropylmalate dehydrogenase: leuB (H4W19_15685).

Further reactions:
* Pyruvate => (S)-2-Acetolactate. (S)-2-Acetolactate + CO2 <=> 2 Pyruvate (R00226, EC 2.2.1.6). Catalysed by acetolactate synthase I/II/III large subunit: H4W19_15715; acetolactate synthase II small subunit: H4W19_15710.
* Itaconate <=> Itaconyl-CoA. ATP + Itaconate + CoA <=> ADP + Orthophosphate + Itaconyl-CoA (R02404, EC 6.2.1.5). Catalysed by succinyl-CoA synthetase alpha subunit: sucD (H4W19_09285); succinyl-CoA synthetase beta subunit: sucC (H4W19_09290).
